Phytohormone action > jasmonic acid > conjugation and degradation > jasmonoyl-amino acid hydroxylase
Beta vulgaris, MapMan bin assignment (PLAZA 5.0)

Identifier: 11.7.3.4
Parent bin: Phytohormone action > jasmonic acid > conjugation and degradation

Genes assigned to this bin (1):
- EL10As4g23398
